# Protein modification > targeting peptide maturation > mitochondrion > targeting peptid degrading peptidase (PreP)

Organism: Arabidopsis thaliana
Source: MapMan bin assignment (MapMan store resource 532)

Genes assigned to this bin (2):
- PREP2 (presequence protease 2)
- PREP1 (presequence protease 1)

Identifier: 18.11.2.6
Parent bin: Protein modification > targeting peptide maturation > mitochondrion
